A KEGG organism pathway
Organism: Neorickettsia findlayensis (Prokaryotes > Bacteria > Alphaproteobacteria > Neorickettsia)
Projected from a reference pathway through KEGG orthologs, so not all of it need apply to this organism.

Reactions:
* Pyruvate + L-Aspartate 4-semialdehyde => (2S,4S)-4-Hydroxy-2,3,4,5-tetrahydrodipicolinate. L-Aspartate 4-semialdehyde + Pyruvate <=> (2S,4S)-4-Hydroxy-2,3,4,5-tetrahydrodipicolinate + H2O (R10147, EC 4.3.3.7). Catalysed by 4-hydroxy-tetrahydrodipicolinate synthase: dapA (GP480_03780).

Other genes on the map:
* GP480_01015: aspartate-semialdehyde dehydrogenase [K00133; EC 1.2.1.11]

The pathway described above: Monobactam biosynthesis - Neorickettsia findlayensis
KEGG pathway nef00261
Class: Metabolism > Biosynthesis of other secondary metabolites
